A KEGG organism pathway
Organism: Thermus antranikianii (Prokaryotes > Bacteria > Deinococcota > Thermus)
Genes are placed on KEGG's reference pathway by orthology. The organism may not use every step.

Reactions:
* D-Ribose 5-phosphate + D-Glyceraldehyde 3-phosphate + L-Glutamine => Pyridoxal phosphate. D-Ribose 5-phosphate + D-Glyceraldehyde 3-phosphate + L-Glutamine <=> Pyridoxal phosphate + L-Glutamate + 3 H2O + Orthophosphate (R10089, EC 4.3.3.6). Catalysed by pyridoxal 5'-phosphate synthase pdxS subunit: pdxS (KNN15_12765); pyridoxal 5'-phosphate synthase pdxT subunit: pdxT (KNN15_12750).
* O-Phospho-4-hydroxy-L-threonine => 4-Hydroxy-L-threonine. O-Phospho-4-hydroxy-L-threonine + H2O <=> 4-Hydroxy-L-threonine + Orthophosphate (R05086, EC 4.2.3.1). Catalysed by threonine synthase: KNN15_01295.

Name of this pathway: Vitamin B6 metabolism - Thermus antranikianii
KEGG pathway tant00750
Class: Metabolism > Metabolism of cofactors and vitamins

Modules complete in this genome:
* Pyridoxal phosphate biosynthesis, R5P + glyceraldehyde-3P + glutamine => pyridoxal-P (M00916)
